AGORA2 Corynebacterium accolens ATCC 49725: Pentose phosphate pathway
Organism: Corynebacterium accolens ATCC 49725
17 reactions and 14 genes.

- ATP + 2-deoxy-D-ribose => 2-deoxy-D-ribose 5-phosphate(2-) + ADP + H+ in the cytosol. Deoxyribokinase (EC 2.7.1.15), encoded by HMPREF0276_RS03190. Rhea 30874; KEGG R02750; MetaNetX MNXR97781.
- 2-deoxy-D-ribose 5-phosphate(2-) <=> Acetaldehyde + Glyceraldehyde 3-phosphate in the cytosol. 2-Deoxy-D-ribose-5-phosphate acetaldehyde-lyase (EC 4.1.2.4), encoded by HMPREF0276_RS02110 or HMPREF0276_RS01725. MetaNetX MNXR50871.
- Glyceraldehyde 3-phosphate + Sedoheptulose 7-phosphate <=> D-Erythrose 4-phosphate + D-Fructose 6-phosphate in the cytosol. Transaldolase (EC 2.2.1.2), encoded by HMPREF0276_RS06795. KEGG R01827; MetaNetX MNXR104715.
- Sedoheptulose 1,7-bisphosphate <=> Dihydroxyacetone phosphate + D-Erythrose 4-phosphate in the cytosol. Sedoheptulose 1,7-bisphosphate D-glyceraldehyde-3-phosphate-lyase (EC 4.1.2.13), encoded by HMPREF0276_RS07665. MetaNetX MNXR2186.
- D-Erythrose 4-phosphate + D-xylulose 5-phosphate(2-) <=> D-Fructose 6-phosphate + Glyceraldehyde 3-phosphate in the cytosol. Transketolase (EC 2.2.1.1), encoded by HMPREF0276_RS06800. KEGG R01830; MetaNetX MNXR104869.
- alpha-D-Ribose 5-phosphate + D-xylulose 5-phosphate(2-) <=> Glyceraldehyde 3-phosphate + Sedoheptulose 7-phosphate in the cytosol. Transketolase (EC 2.2.1.1), encoded by HMPREF0276_RS06800. MetaNetX MNXR104868.
- ATP + Sedoheptulose 7-phosphate => ADP + H+ + Sedoheptulose 1,7-bisphosphate in the cytosol. ATPSedoheptulose 7-phosphate 1-phosphotransferase (EC 2.7.1.11), encoded by HMPREF0276_RS10565. MetaNetX MNXR4174.
- beta-D-glucose 6-phosphate + NADP+ <=> 6-phospho-D-glucono-1,5-lactone + H+ + NADPH in the cytosol. beta-D-Glucose-6-phosphateNADP+ 1-oxoreductase (EC 1.1.1.49), encoded by HMPREF0276_RS06790. MetaNetX MNXR2456.
- 6-phospho-D-glucono-1,5-lactone + H2O => 6-Phospho-D-gluconate + H+ in the cytosol. 6-Phosphogluconolactonase (EC 3.1.1.31), encoded by HMPREF0276_RS06780. Rhea 12559; KEGG R02035; MetaNetX MNXR102539.
- 6-Phospho-D-gluconate + NADP+ => CO2 + NADPH + D-ribulose 5-phosphate(2-) in the cytosol. Phosphogluconate Dehydrogenase (EC 1.1.1.351, 1.1.1.44), encoded by HMPREF0276_RS07185. Rhea 10119; KEGG R01528; MetaNetX MNXR100389.
- D-ribulose 5-phosphate(2-) <=> D-xylulose 5-phosphate(2-) in the cytosol. Ribulose 5-Phosphate 3-Epimerase (EC 5.1.3.1), encoded by HMPREF0276_RS06705. KEGG R01529; MetaNetX MNXR104083.
- alpha-D-Ribose 5-phosphate <=> D-ribulose 5-phosphate(2-) in the cytosol. Ribose-5-Phosphate Isomerase (EC 5.3.1.6), encoded by HMPREF0276_RS04165. MetaNetX MNXR104084.
- 6-Phospho-D-gluconate + NAD+ => CO2 + NADH + D-ribulose 5-phosphate(2-) in the cytosol. phosphogluconate dehydrogenase, NAD-dependent, encoded by HMPREF0276_RS07185. MetaNetX MNXR22552.
- D-Glucose 6-phosphate + NADP+ => 6-phospho-D-glucono-1,5-lactone + H+ + NADPH in the cytosol. glucose 6-phosphate dehydrogenase, encoded by HMPREF0276_RS06790.
- ATP + D-gluconate => 6-Phospho-D-gluconate + ADP + H+ in the cytosol. gluconokinase (EC 2.7.1.12), encoded by HMPREF0276_RS03325. Rhea 19436; KEGG R01737; MetaNetX MNXR100390.
- ATP + D-ribose => ADP + H+ + alpha-D-Ribose 5-phosphate in the cytosol. Ribokinase (EC 2.7.1.15), encoded by HMPREF0276_RS03190. MetaNetX MNXR103431.
- ATP + alpha-D-Ribose 5-phosphate <=> AMP + H+ + 5-Phospho-alpha-D-ribose 1-diphosphate in the cytosol. Phosphoribosylpyrophosphate Synthetase (EC 2.7.6.1), encoded by HMPREF0276_RS09570. MetaNetX MNXR103215.

Genes: HMPREF0276_RS03190, HMPREF0276_RS02110, HMPREF0276_RS01725, HMPREF0276_RS07665, HMPREF0276_RS06790, HMPREF0276_RS07185, HMPREF0276_RS03325, HMPREF0276_RS10565, HMPREF0276_RS06780, HMPREF0276_RS09570, HMPREF0276_RS06705, HMPREF0276_RS04165, HMPREF0276_RS06795, HMPREF0276_RS06800